Clostridium gelidum C5S11
=========================

Carbohydrate-active enzymes of this genome, by CAZy family (locus or protein name [GenBank protein]).
Taxonomy ID: 704125
Lineage: cellular organisms; Bacteria; Bacillati; Bacillota; Clostridia; Eubacteriales; Clostridiaceae; Clostridium
Glycoside Hydrolases (GH) in 120 proteins; GlycosylTransferases (GT) in 54 proteins; Polysaccharide Lyases (PL) in 7 proteins; Carbohydrate Esterases (CE) in 12 proteins; Carbohydrate-Binding Modules (CBM) in 21 proteins

GH1
  psyc5s11_11430 [BCZ45076.1]
  psyc5s11_16720 [BCZ45605.1]
  psyc5s11_10260 (Bgla_1) [BCZ44959.1]
  psyc5s11_14920 [BCZ45425.1]
  psyc5s11_16730 (Bglh3) [BCZ45606.1]
  psyc5s11_06300 (Bgla_1) [BCZ44563.1]
  psyc5s11_11870 [BCZ45120.1]
  psyc5s11_50130 (Bgla_2) [BCZ48946.1]
  psyc5s11_45910 (Bgla_2) [BCZ48524.1]
  psyc5s11_51820 (Bglb2) [BCZ49115.1]
  psyc5s11_48870 (Bgl2) [BCZ48820.1]
  psyc5s11_48050 [BCZ48738.1]
  psyc5s11_50100 (Bgla_3) [BCZ48943.1]
  psyc5s11_54290 [BCZ49362.1]
  psyc5s11_50190 (Bgla_4) [BCZ48952.1]
GH2
  psyc5s11_38390 (LacZ) [BCZ47772.1]
GH3
  psyc5s11_11720 [BCZ45105.1]
  psyc5s11_13820 [BCZ45315.1]
  psyc5s11_02300 [BCZ44163.1]
  psyc5s11_34290 [BCZ47362.1]
  psyc5s11_50200 [BCZ48953.1]
GH4
  psyc5s11_05090 (Lich_1) [BCZ44442.1]
  psyc5s11_21510 (Lich_2) [BCZ46084.1]
  psyc5s11_47600 (MelA) [BCZ48693.1]
  psyc5s11_50210 [BCZ48954.1]
  psyc5s11_34200 [BCZ47353.1]
GH5
  psyc5s11_39200 [BCZ47853.1]
GH8
  psyc5s11_13970 [BCZ45330.1]
  psyc5s11_16570 (fragment) [BCZ45590.1]
GH10
  psyc5s11_39390 [BCZ47872.1]
GH10+CBM9+CBM9
  psyc5s11_39000 [BCZ47833.1]
GH12
  psyc5s11_19380 [BCZ45871.1]
GH13
  psyc5s11_08430 (Gtfa_1) [BCZ44776.1]
  psyc5s11_21120 (AmyS) [BCZ46045.1]
  psyc5s11_06510 (DexB) [BCZ44584.1]
  psyc5s11_14110 [BCZ45344.1]
  psyc5s11_06500 [BCZ44583.1]
  psyc5s11_42670 (TreA) [BCZ48200.1]
  psyc5s11_47770 (Gtfa_2) [BCZ48710.1]
  psyc5s11_26970 [BCZ46630.1]
GH13+CBM25+CBM25
  psyc5s11_17620 (AmyA) [BCZ45695.1]
GH16
  psyc5s11_16170 [BCZ45550.1]
  psyc5s11_38300 [BCZ47763.1]
GH16+CBM4+CBM4+CBM4+CBM4
  psyc5s11_38260 [BCZ47759.1]
GH23
  psyc5s11_12780 [BCZ45211.1]
  psyc5s11_04000 [BCZ44333.1]
GH24
  psyc5s11_32790 (fragment) [BCZ47212.1]
GH25
  psyc5s11_09020 [BCZ44835.1]
  psyc5s11_18630 [BCZ45796.1]
  psyc5s11_18520 (fragment) [BCZ45785.1]
GH27
  psyc5s11_40010 [BCZ47934.1]
GH28
  psyc5s11_19170 (PehX) [BCZ45850.1]
  psyc5s11_28310 [BCZ46764.1]
GH30
  psyc5s11_20870 [BCZ46020.1]
GH31
  psyc5s11_02280 [BCZ44161.1]
  psyc5s11_11710 [BCZ45104.1]
  psyc5s11_06480 [BCZ44581.1]
  psyc5s11_03540 [BCZ44287.1]
GH32
  psyc5s11_16060 (Saca_1) [BCZ45539.1]
  psyc5s11_08400 [BCZ44773.1]
  psyc5s11_47980 (Saca_3) [BCZ48731.1]
  psyc5s11_34310 (Saca_2) [BCZ47364.1]
  psyc5s11_47820 [BCZ48715.1]
GH32+CBM66+CBM66
  psyc5s11_47910 [BCZ48724.1]
GH36
  psyc5s11_47650 [BCZ48698.1]
  psyc5s11_47660 [BCZ48699.1]
  psyc5s11_47580 [BCZ48691.1]
GH39
  psyc5s11_13910 (Xynb2_1) [BCZ45324.1]
  psyc5s11_14010 (Xynb2_2) [BCZ45334.1]
GH42
  psyc5s11_02320 [BCZ44165.1]
  psyc5s11_20900 (BgaB) [BCZ46023.1]
  psyc5s11_12090 [BCZ45142.1]
  psyc5s11_12100 [BCZ45143.1]
  psyc5s11_38430 (Gana_2) [BCZ47776.1]
GH43
  psyc5s11_13830 (XsA) [BCZ45316.1]
  psyc5s11_10110 [BCZ44944.1]
  psyc5s11_48060 [BCZ48739.1]
  psyc5s11_27000 [BCZ46633.1]
  psyc5s11_40070 [BCZ47940.1]
GH43+CBM6
  psyc5s11_15050 [BCZ45438.1]
  psyc5s11_39370 [BCZ47870.1]
GH43+CBM91
  psyc5s11_14020 [BCZ45335.1]
  psyc5s11_13980 [BCZ45331.1]
GH43+GH43
  psyc5s11_13900 [BCZ45323.1]
GH44
  psyc5s11_39250 [BCZ47858.1]
GH48
  psyc5s11_39280 [BCZ47861.1]
GH51
  psyc5s11_06410 (Abf2) [BCZ44574.1]
  psyc5s11_40080 (AbfA) [BCZ47941.1]
GH53
  psyc5s11_12080 (GalA) [BCZ45141.1]
  psyc5s11_12070 (Gana_1) [BCZ45140.1]
GH53+CBM61+CBM61
  psyc5s11_12130 [BCZ45146.1]
GH67
  psyc5s11_13880 (Agua_1) [BCZ45321.1]
GH73
  psyc5s11_37710 [BCZ47704.1]
GH74
  psyc5s11_39300 (fragment) [BCZ47863.1]
GH77
  psyc5s11_02480 (MalM) [BCZ44181.1]
  psyc5s11_45760 (MalQ) [BCZ48509.1]
GH94
  psyc5s11_16240 (fragment) [BCZ45557.1]
  psyc5s11_38270 [BCZ47760.1]
  psyc5s11_38310 [BCZ47764.1]
GH95
  psyc5s11_02310 [BCZ44164.1]
  psyc5s11_13930 [BCZ45326.1]
GH105
  psyc5s11_28340 [BCZ46767.1]
GH113
  psyc5s11_17180 [BCZ45651.1]
GH127
  psyc5s11_03550 (fragment) [BCZ44288.1]
  psyc5s11_03560 (fragment) [BCZ44289.1]
  psyc5s11_40040 [BCZ47937.1]
GH133
  psyc5s11_34760 [BCZ47409.1]
GH161
  psyc5s11_38290 [BCZ47762.1]
GH170
  psyc5s11_51680 [BCZ49101.1]
GH190
  psyc5s11_00370 [BCZ43970.1]
GHnc
  psyc5s11_50410 [BCZ48974.1]
  psyc5s11_50430 [BCZ48976.1]
GT1
  psyc5s11_29330 [BCZ46866.1]
GT2
  psyc5s11_15020 [BCZ45435.1]
  psyc5s11_02810 [BCZ44214.1]
  psyc5s11_23240 [BCZ46257.1]
  psyc5s11_31660 [BCZ47099.1]
  psyc5s11_50830 [BCZ49016.1]
  psyc5s11_27440 [BCZ46677.1]
  psyc5s11_46930 [BCZ48626.1]
  psyc5s11_49970 (Csp2K) (fragment) [BCZ48930.1]
  psyc5s11_46920 [BCZ48625.1]
  psyc5s11_46880 [BCZ48621.1]
  psyc5s11_31380 [BCZ47071.1]
  psyc5s11_27490 [BCZ46682.1]
  psyc5s11_31620 (fragment) [BCZ47095.1]
  psyc5s11_47730 (fragment) [BCZ48706.1]
  psyc5s11_27460 [BCZ46679.1]
  psyc5s11_27480 [BCZ46681.1]
  psyc5s11_43120 (Cps2J) [BCZ48245.1]
  psyc5s11_49990 [BCZ48932.1]
  psyc5s11_47280 [BCZ48661.1]
GT4
  psyc5s11_04510 [BCZ44384.1]
  psyc5s11_04440 [BCZ44377.1]
  psyc5s11_44280 [BCZ48361.1]
  psyc5s11_50870 [BCZ49020.1]
  psyc5s11_31680 [BCZ47101.1]
  psyc5s11_50900 (fragment) [BCZ49023.1]
  psyc5s11_49930 (WlbE) [BCZ48926.1]
  psyc5s11_50970 [BCZ49030.1]
  psyc5s11_27430 [BCZ46676.1]
  psyc5s11_43140 [BCZ48247.1]
  psyc5s11_31320 [BCZ47065.1]
  psyc5s11_46840 [BCZ48617.1]
  psyc5s11_49890 [BCZ48922.1]
  psyc5s11_27420 [BCZ46675.1]
  psyc5s11_31670 [BCZ47100.1]
GT4+GT4
  psyc5s11_27470 [BCZ46680.1]
GT5
  psyc5s11_52610 (GlgA) [BCZ49194.1]
GT26
  psyc5s11_44310 (Taga_2) [BCZ48364.1]
  psyc5s11_43160 (Taga_1) [BCZ48249.1]
GT28
  psyc5s11_05590 [BCZ44492.1]
  psyc5s11_47230 (MurG) [BCZ48656.1]
GT35
  psyc5s11_02880 (MalP) [BCZ44221.1]
  psyc5s11_52600 (GlgP) [BCZ49193.1]
  psyc5s11_45750 [BCZ48508.1]
GT51
  psyc5s11_12900 (PbpA) [BCZ45223.1]
GT84+GH189+GH94
  psyc5s11_51170 [BCZ49050.1]
GT119
  psyc5s11_30840 (FtsW) [BCZ47017.1]
  psyc5s11_07680 (MrdB) [BCZ44701.1]
  psyc5s11_51960 [BCZ49129.1]
GT121
  psyc5s11_44270 [BCZ48360.1]
GTnc
  psyc5s11_05690 [BCZ44502.1]
  psyc5s11_44290 [BCZ48362.1]
  psyc5s11_31370 [BCZ47070.1]
GTnc+GTnc
  psyc5s11_24170 [BCZ46350.1]
PL1
  psyc5s11_17470 [BCZ45680.1]
PL9
  psyc5s11_19430 [BCZ45876.1]
  psyc5s11_17490 [BCZ45682.1]
  psyc5s11_17480 [BCZ45681.1]
  psyc5s11_17610 (fragment) [BCZ45694.1]
  psyc5s11_39310 (PelL) [BCZ47864.1]
PLnc
  psyc5s11_31350 [BCZ47068.1]
CE4
  psyc5s11_04290 [BCZ44362.1]
  psyc5s11_20930 [BCZ46026.1]
  psyc5s11_16310 [BCZ45564.1]
  psyc5s11_17170 [BCZ45650.1]
  psyc5s11_09390 [BCZ44872.1]
  psyc5s11_33790 [BCZ47312.1]
  psyc5s11_44230 [BCZ48356.1]
  psyc5s11_28060 [BCZ46739.1]
  psyc5s11_39380 [BCZ47871.1]
  psyc5s11_27630 [BCZ46696.1]
CE9
  psyc5s11_48760 (NagA) [BCZ48809.1]
CE20
  psyc5s11_48770 [BCZ48810.1]
CBM3
  psyc5s11_39290 [BCZ47862.1]
CBM4+GH9
  psyc5s11_39270 [BCZ47860.1]
CBM13
  psyc5s11_39400 (fragment) [BCZ47873.1]
CBM34+GH13
  psyc5s11_34770 [BCZ47410.1]
  psyc5s11_52590 [BCZ49192.1]
CBM48+GH13
  psyc5s11_09810 (GlgX) [BCZ44914.1]
  psyc5s11_14120 [BCZ45345.1]
  psyc5s11_52620 [BCZ49195.1]
CBM50
  psyc5s11_05490 [BCZ44482.1]
  psyc5s11_19320 [BCZ45865.1]
  psyc5s11_16480 [BCZ45581.1]
CBM63
  psyc5s11_19370 (YoaJ) [BCZ45870.1]